MapMan bin: Solute transport > carrier-mediated transport > APC superfamily > metal cation transporter (NRAMP)
Species: Triticum dicoccoides
Database: MapMan bin assignment (PLAZA 5.0)
Identifier: 24.2.3.10
Parent bin: Solute transport > carrier-mediated transport > APC superfamily

Genes assigned to this bin (13):
- LOC119284508 (metal transporter Nramp5-like)
- LOC119284862 (metal transporter Nramp2-like)
- LOC119291279 (metal transporter Nramp2)
- LOC119329292 (metal transporter Nramp3-like)
- LOC119330543 (metal transporter Nramp1-like)
- LOC119335186 (metal transporter Nramp1-like)
- LOC119337149 (metal transporter Nramp3)
- TRIDC3BG034020
- TRIDC4AG037480
- TRIDC4BG012080
- TRIDC5AG010890
- TRIDC5BG012860
- TRIDC6BG016460
